Organism: Cordyceps javanica. Proteins placed by automatic annotation (unreviewed entries).

Member: tRNA 4-demethylwyosine synthase (AdoMet-dependent) (EC 4.1.3.44). Genes: IF1G_02917 (A0A545VAS5)
  N(1)-methylguanosine(37) in tRNA(Phe) + pyruvate + S-adenosyl-L-methionine = 4-demethylwyosine(37) in tRNA(Phe) + 5'-deoxyadenosine + L-methionine + CO2 + H2O [RHEA:36347]
Member: tRNA(Phe) (4-demethylwyosine(37)-C(7)) aminocarboxypropyltransferase (EC 2.5.1.114). Genes: IF1G_03795 (A0A545W4A3)
  4-demethylwyosine(37) in tRNA(Phe) + S-adenosyl-L-methionine = 4-demethyl-7-[(3S)-3-amino-3-carboxypropyl]wyosine(37) in tRNA(Phe) + S-methyl-5'-thioadenosine + H(+) [RHEA:36355]
Member: tRNA(Phe) [7-(3-amino-3-carboxypropyl)wyosine(37)-O]-methyltransferase (EC 2.1.1.290); tRNA(Phe) {7-[3-amino-3-(methoxycarbonyl)propyl]wyosine(37)-N}-methoxycarbonyltransferase (EC 2.3.1.231). Genes: IF1G_09826 (A0A545UPC7)
  7-[(3S)-3-amino-3-carboxypropyl]wyosine(37) in tRNA(Phe) + S-adenosyl-L-methionine = 7-[(3S)-(3-amino-3-methoxycarbonyl)propyl]wyosine(37) in tRNA(Phe) + S-adenosyl-L-homocysteine [RHEA:36903]
  7-[(3S)-(3-amino-3-methoxycarbonyl)propyl]wyosine(37) in tRNA(Phe) + S-adenosyl-L-methionine + CO2 = wybutosine(37) in tRNA(Phe) + S-adenosyl-L-homocysteine + 2 H(+) [RHEA:37119]

Pathway: wybutosine-tRNA(Phe) biosynthesis (trna modification) in Cordyceps javanica.
